Pathway: Autophagy - other - Leptinotarsa decemlineata (Colorado potato beetle)
KEGG pathway ldc04136
Organism: Leptinotarsa decemlineata (Colorado potato beetle) (Eukaryotes > Animals > Insects > Coleoptera)
Derived from the reference map by orthology, which does not show that the pathway is active here.
Class: Cellular Processes > Transport and catabolism

[Interactions and regulation (reference wiring, genes placed by orthology)]
  raptor binds mTor.
  mTor binds Lst8.
  The complex of raptor + mTor + Lst8 inhibits the complex of 111513201 [ULK2] + Atg13 + Atg101 by phosphorylation.
  The complex of raptor + mTor + Lst8 activates Tap42.
  Tap42 activates mts.
  mts inhibits the complex of 111513201 [ULK2] + Atg13 + Atg101 by dephosphorylation.
  111513201 [ULK2] activates Atg13.
  Atg13 binds Atg101.
  Pi3K59F activates 1-Phosphatidyl-D-myo-inositol by phosphorylation.
  Atg10 activates Atg12.
  Atg5 binds Atg12.
  Atg16 binds the complex of Atg12 + Atg5.
  The complex of Atg16 + Atg12 + Atg5 indirectly activates 111515651 [GABARAP].
  The complex of Atg16 + Atg12 + Atg5 activates Atg3.
  Atg3 activates 111515651 [GABARAP].
  Atg4a activates 111515651 [GABARAP].
  Atg4a inhibits the complex of 111515651 [GABARAP] + Phosphatidylethanolamine.
  Atg7 activates Atg12 and 111515651 [GABARAP].

[Genes]
  raptor (111510374): regulatory-associated protein of mTOR-like [K07204]
  mTor (111504598): target of rapamycin [K07203; EC 2.7.11.1]
  Lst8 (111517291): target of rapamycin complex subunit lst8 [K08266]
  111513201: serine/threonine-protein kinase unc-51-like [K08269; EC 2.7.11.1]
  Atg13 (111502098): autophagy-related protein 13 homolog isoform X1 [K08331]
  Atg101 (111515801): autophagy-related protein 101 [K19730]
  Tap42 (111512990): immunoglobulin-binding protein 1 [K17606]
  mts (111511599): serine/threonine-protein phosphatase 2A catalytic subunit beta isoform [K04382; EC 3.1.3.16]
  Atg9 (111503908): autophagy-related protein 9A-like [K17907]
  111509588: autophagy-related protein 9A-like [K17907]
  Atg2 (111512830): autophagy-related protein 2 homolog B-like [K17906]
  Atg18a (111509245): WD repeat domain phosphoinositide-interacting protein 2-like isoform X1 [K17908]
  Atg6 (111508370): beclin-1-like protein [K08334]
  Pi3K59F (111503270): phosphatidylinositol 3-kinase catalytic subunit type 3 isoform X1 [K00914; EC 2.7.1.137]
  Vps15 (111504903): phosphoinositide 3-kinase regulatory subunit 4 [K08333; EC 2.7.11.1]
  Atg12 (111504215): autophagy protein 12-like [K08336]
  Atg5 (111504886): autophagy protein 5 [K08339]
  Atg16 (111503867): autophagy-related protein 16-1 [K17890]
  Atg7 (111508435): ubiquitin-like modifier-activating enzyme ATG7 [K08337]
  Atg10 (111514896): ubiquitin-like-conjugating enzyme ATG10 [K17888]
  Atg3 (111504670): ubiquitin-like-conjugating enzyme ATG3 [K08343]
  111515651: gamma-aminobutyric acid receptor-associated protein [K08341]
  Atg4a (111517986): cysteine protease ATG4B-like isoform X1 [K08342; EC 3.4.22.-]
